# Amino sugar and nucleotide sugar metabolism - Enterococcus dispar
KEGG pathway eds00520
Organism: Enterococcus dispar (Prokaryotes > Bacteria > Bacilli > Enterococcus)
Genes are placed on KEGG's reference pathway by orthology. The organism may not use every step.
Class: Metabolism > Glycan biosynthesis and metabolism

UDP-MurNAc biosynthesis, Fru-6P => UDP-MurNAc (module M00995, complete in this genome):
1. D-Fructose 6-phosphate => D-Glucosamine 6-phosphate. L-Glutamine + D-Fructose 6-phosphate <=> L-Glutamate + D-Glucosamine 6-phosphate (R00768, EC 2.6.1.16). Catalysed by glutamine---fructose-6-phosphate transaminase (isomerizing): glmS (PML78_00800).
2. D-Glucosamine 6-phosphate <=> alpha-D-Glucosamine 1-phosphate. alpha-D-Glucosamine 1-phosphate <=> D-Glucosamine 6-phosphate (R02060, EC 5.4.2.10). Catalysed by phosphoglucosamine mutase: glmM (PML78_00790).
3. alpha-D-Glucosamine 1-phosphate => N-Acetyl-alpha-D-glucosamine 1-phosphate. Acetyl-CoA + alpha-D-Glucosamine 1-phosphate <=> CoA + N-Acetyl-alpha-D-glucosamine 1-phosphate (R05332, EC 2.3.1.157). Catalysed by bifunctional UDP-N-acetylglucosamine pyrophosphorylase / glucosamine-1-phosphate N-acetyltransferase: glmU (PML78_06735).
4. N-Acetyl-alpha-D-glucosamine 1-phosphate => UDP-N-acetyl-alpha-D-glucosamine. UTP + N-Acetyl-alpha-D-glucosamine 1-phosphate <=> Diphosphate + UDP-N-acetyl-alpha-D-glucosamine (R00416, EC 2.7.7.23). Catalysed by bifunctional UDP-N-acetylglucosamine pyrophosphorylase / glucosamine-1-phosphate N-acetyltransferase: glmU.
5. UDP-N-acetyl-alpha-D-glucosamine => UDP-N-acetyl-3-(1-carboxyvinyl)-D-glucosamine. Phosphoenolpyruvate + UDP-N-acetyl-alpha-D-glucosamine <=> UDP-N-acetyl-3-(1-carboxyvinyl)-D-glucosamine + Orthophosphate (R00660, EC 2.5.1.7). Catalysed by UDP-N-acetylglucosamine 1-carboxyvinyltransferase: PML78_04305, murA (PML78_11890).
6. UDP-N-acetyl-3-(1-carboxyvinyl)-D-glucosamine => UDP-N-acetylmuramate. UDP-N-acetylmuramate + NAD+ <=> UDP-N-acetyl-3-(1-carboxyvinyl)-D-glucosamine + NADH + H+ (R03191, EC 1.3.1.98). Catalysed by UDP-N-acetylmuramate dehydrogenase: murB (PML78_11225). Alternatively: UDP-N-acetylmuramate + NADP+ <=> UDP-N-acetyl-3-(1-carboxyvinyl)-D-glucosamine + NADPH + H+ (R03192, EC 1.3.1.98). Catalysed by UDP-N-acetylmuramate dehydrogenase: murB.

UDP-Glc biosynthesis, Glc => UDP-Glc (module M00549, complete in this genome):
1. alpha-D-Glucose => alpha-D-Glucose 6-phosphate. ATP + alpha-D-Glucose <=> ADP + alpha-D-Glucose 6-phosphate (R01786, EC 2.7.1.2). Catalysed by glucokinase: PML78_02395, PML78_03540.
2. alpha-D-Glucose 6-phosphate <=> D-Glucose 1-phosphate. D-Glucose 1-phosphate <=> alpha-D-Glucose 6-phosphate (R00959, EC 5.4.2.2). Catalysed by phosphoglucomutase: PML78_03095, PML78_07545.
3. D-Glucose 1-phosphate <=> UDP-glucose. UTP + D-Glucose 1-phosphate <=> Diphosphate + UDP-glucose (R00289, EC 2.7.7.9). Catalysed by UTP--glucose-1-phosphate uridylyltransferase: galU (PML78_03180).

UDP-Gal biosynthesis, Gal => UDP-Gal (module M00554, complete in this genome):
1. alpha-D-Galactose => alpha-D-Galactose 1-phosphate. ATP + alpha-D-Galactose <=> ADP + alpha-D-Galactose 1-phosphate (R01092, EC 2.7.1.6). Catalysed by galactokinase: PML78_02355.
2. alpha-D-Galactose 1-phosphate <=> UDP-alpha-D-galactose. UDP-glucose + alpha-D-Galactose 1-phosphate <=> D-Glucose 1-phosphate + UDP-alpha-D-galactose (R00955, EC 2.7.7.12). Catalysed by UDPglucose--hexose-1-phosphate uridylyltransferase: galT (PML78_02345).

Further reactions:
D-Fructose 6-phosphate <=> D-Mannose 6-phosphate. D-Mannose 6-phosphate <=> D-Fructose 6-phosphate (R00772, EC 5.3.1.8). Catalysed by mannose-6-phosphate isomerase: manA (PML78_05545).
UDP-glucose <=> UDP-alpha-D-galactose (R00291, EC 5.1.3.2). Catalysed by UDP-glucose 4-epimerase: galE (PML78_02350), PML78_05080.
D-Glucosamine 6-phosphate => D-Fructose 6-phosphate. D-Glucosamine 6-phosphate + H2O <=> D-Fructose 6-phosphate + Ammonia (R00765, EC 3.5.99.6). Catalysed by glucosamine-6-phosphate deaminase: nagB (PML78_10985).
UDP-N-acetyl-alpha-D-glucosamine <=> UDP-N-acetyl-D-mannosamine (R00420, EC 5.1.3.14). Catalysed by UDP-N-acetylglucosamine 2-epimerase (non-hydrolysing): wecB (PML78_00065).
N-Acetyl-D-mannosamine 6-phosphate <=> N-Acetyl-D-glucosamine 6-phosphate. N-Acetyl-D-glucosamine 6-phosphate <=> N-Acetyl-D-mannosamine 6-phosphate (R02087, EC 5.1.3.9). Catalysed by N-acylglucosamine-6-phosphate 2-epimerase: PML78_08665.
N-Acetyl-D-glucosamine 6-phosphate => D-Glucosamine 6-phosphate. N-Acetyl-D-glucosamine 6-phosphate + H2O <=> D-Glucosamine 6-phosphate + Acetate (R02059, EC 3.5.1.25). Catalysed by N-acetylglucosamine-6-phosphate deacetylase: nagA (PML78_13120).
N-Acetyl-D-glucosamine => N-Acetyl-D-glucosamine 6-phosphate. Protein N(pi)-phospho-L-histidine + N-Acetyl-D-glucosamine <=> Protein histidine + N-Acetyl-D-glucosamine 6-phosphate (R05199, EC 2.7.1.193). Catalysed by sugar PTS system EIIA component: PML78_07160, PML78_07800; N-acetylglucosamine PTS system EIICBA or EIICB component: nagE (PML78_04310).
Chitobiose => N-Acetyl-D-glucosamine. Chitobiose + H2O <=> 2 N-Acetyl-D-glucosamine (R00022, EC 3.2.1.52). Catalysed by beta-N-acetylhexosaminidase: PML78_05185; hexosaminidase: PML78_06910.
N-Acetylmuramic acid 6-phosphate <=> N-Acetyl-D-glucosamine 6-phosphate. (R)-Lactate + N-Acetyl-D-glucosamine 6-phosphate <=> N-Acetylmuramic acid 6-phosphate + H2O (R08555, EC 4.2.1.126). Catalysed by N-acetylmuramic acid 6-phosphate etherase: murQ (PML78_09725).
N-Acetylmuramate => N-Acetylmuramic acid 6-phosphate. N-Acetylmuramate + Protein N(pi)-phospho-L-histidine <=> N-Acetylmuramic acid 6-phosphate + Protein histidine (R08559, EC 2.7.1.192). Catalysed by sugar PTS system EIIA component: PML78_07160, PML78_07800.
alpha-D-Glucose 6-phosphate <=> beta-D-Fructose 6-phosphate (R02740, EC 5.3.1.9). Catalysed by glucose-6-phosphate isomerase: PML78_12640.
alpha-D-Glucose 6-phosphate <=> D-Fructose 6-phosphate (R13199, EC 5.3.1.9). Catalysed by glucose-6-phosphate isomerase: PML78_12640.
D-Glucose 1-phosphate <=> ADP-glucose. ATP + D-Glucose 1-phosphate <=> Diphosphate + ADP-glucose (R00948, EC 2.7.7.27). Catalysed by glucose-1-phosphate adenylyltransferase: PML78_13060, glgD (PML78_13065).
D-Mannose => D-Mannose 6-phosphate. Protein N(pi)-phospho-L-histidine + D-Mannose <=> Protein histidine + D-Mannose 6-phosphate (R02630, EC 2.7.1.191). Catalysed by mannose PTS system EIIAB component: PML78_03600, PML78_03605; mannose PTS system EIIC component: PML78_03595, PML78_07280; mannose PTS system EIID component: PML78_03590, PML78_07275.
D-Fructose => D-Fructose 6-phosphate. ATP + D-Fructose <=> ADP + D-Fructose 6-phosphate (R00760, EC 2.7.1.4). Catalysed by fructokinase: PML78_06200, PML78_08020.
D-Glucose => alpha-D-Glucose 6-phosphate. Protein N(pi)-phospho-L-histidine + D-Glucose <=> Protein histidine + alpha-D-Glucose 6-phosphate (R02738, EC 2.7.1.199). Catalysed by sugar PTS system EIIA component: PML78_07160, PML78_07800; maltose/glucose PTS system EIICB component: PML78_03950, malX (PML78_07150), PML78_07780.
N-Acetyl-D-galactosamine => N-Acetyl-D-galactosamine 6-phosphate. N-Acetyl-D-galactosamine + Protein N(pi)-phospho-L-histidine <=> N-Acetyl-D-galactosamine 6-phosphate + Protein histidine (R08366, EC 2.7.1.-). Catalysed by N-acetylgalactosamine PTS system EIIA component: PML78_10870; N-acetylgalactosamine PTS system EIIB component: agaV (PML78_10880); N-acetylgalactosamine PTS system EIIC component: PML78_10885; N-acetylgalactosamine PTS system EIID component: PML78_10890.
D-Galactosamine => D-Galactosamine 6-phosphate. D-Galactosamine + Protein N(pi)-phospho-L-histidine <=> D-Galactosamine 6-phosphate + Protein histidine (R08367, EC 2.7.1.-). Catalysed by N-acetylgalactosamine PTS system EIIA component: PML78_10870.

Modules complete in this genome:
UDP-Glc biosynthesis, Glc => UDP-Glc (M00549)
UDP-Gal biosynthesis, Gal => UDP-Gal (M00554)
UDP-GlcNAc biosynthesis, prokaryotes, Fru-6P => UDP-GlcNAc (M00909)
UDP-MurNAc biosynthesis, Fru-6P => UDP-MurNAc (M00995)
